# Purine metabolism - Minwuia sp. contig_746
KEGG pathway minw00230
Organism: Minwuia sp. contig_746 (Prokaryotes > Bacteria > Alphaproteobacteria > Minwuia)
Genes are placed on KEGG's reference pathway by orthology. The organism may not use every step.
Only part of this genome's gene assignments is listed here.
Class: Metabolism > Nucleotide metabolism

[De novo purine biosynthesis, PRPP + glutamine => IMP (module M00048, complete in this genome)]
Step 1: 5-Phospho-alpha-D-ribose 1-diphosphate + L-Glutamine => 5-Phosphoribosylamine. 5-Phosphoribosylamine + Diphosphate + L-Glutamate <=> L-Glutamine + 5-Phospho-alpha-D-ribose 1-diphosphate + H2O (R01072, EC 2.4.2.14). Catalysed by amidophosphoribosyltransferase: purF (ACMVY4_13080).
Step 2: 5-Phosphoribosylamine => 5'-Phosphoribosylglycinamide. ATP + 5-Phosphoribosylamine + Glycine <=> ADP + Orthophosphate + 5'-Phosphoribosylglycinamide (R04144, EC 6.3.4.13). Catalysed by phosphoribosylamine---glycine ligase: purD (ACMVY4_17200).
Step 3: 5'-Phosphoribosylglycinamide => 5'-Phosphoribosyl-N-formylglycinamide. 10-Formyltetrahydrofolate + 5'-Phosphoribosylglycinamide <=> Tetrahydrofolate + 5'-Phosphoribosyl-N-formylglycinamide (R04325, EC 2.1.2.2). Catalysed by phosphoribosylglycinamide formyltransferase 1: purN (ACMVY4_13285).
Step 4: 5'-Phosphoribosyl-N-formylglycinamide => 2-(Formamido)-N1-(5'-phosphoribosyl)acetamidine. ATP + 5'-Phosphoribosyl-N-formylglycinamide + L-Glutamine + H2O <=> ADP + Orthophosphate + 2-(Formamido)-N1-(5'-phosphoribosyl)acetamidine + L-Glutamate (R04463, EC 6.3.5.3). Catalysed by phosphoribosylformylglycinamidine synthase subunit PurS: purS (ACMVY4_00790); phosphoribosylformylglycinamidine synthase subunit PurQ / glutaminase: purQ (ACMVY4_00795); phosphoribosylformylglycinamidine synthase subunit PurL: purL (ACMVY4_00800).
Step 5: 2-(Formamido)-N1-(5'-phosphoribosyl)acetamidine => Aminoimidazole ribotide. ATP + 2-(Formamido)-N1-(5'-phosphoribosyl)acetamidine <=> ADP + Orthophosphate + Aminoimidazole ribotide (R04208, EC 6.3.3.1). Catalysed by phosphoribosylformylglycinamidine cyclo-ligase: purM (ACMVY4_13280).
Step 6: Aminoimidazole ribotide => 5-Carboxyamino-1-(5-phospho-D-ribosyl)imidazole. Reaction R07404.
Step 7: 5-Carboxyamino-1-(5-phospho-D-ribosyl)imidazole <=> 1-(5-Phospho-D-ribosyl)-5-amino-4-imidazolecarboxylate. Reaction R07405.
Step 8: 1-(5-Phospho-D-ribosyl)-5-amino-4-imidazolecarboxylate <=> 1-(5'-Phosphoribosyl)-5-amino-4-(N-succinocarboxamide)-imidazole. ATP + 1-(5-Phospho-D-ribosyl)-5-amino-4-imidazolecarboxylate + L-Aspartate <=> ADP + Orthophosphate + 1-(5'-Phosphoribosyl)-5-amino-4-(N-succinocarboxamide)-imidazole (R04591, EC 6.3.2.6). Catalysed by phosphoribosylaminoimidazole-succinocarboxamide synthase: purC (ACMVY4_00785).
Step 9: 1-(5'-Phosphoribosyl)-5-amino-4-(N-succinocarboxamide)-imidazole <=> 1-(5'-Phosphoribosyl)-5-amino-4-imidazolecarboxamide. 1-(5'-Phosphoribosyl)-5-amino-4-(N-succinocarboxamide)-imidazole <=> Fumarate + 1-(5'-Phosphoribosyl)-5-amino-4-imidazolecarboxamide (R04559, EC 4.3.2.2). Catalysed by adenylosuccinate lyase: purB (ACMVY4_13650).
Step 10: 1-(5'-Phosphoribosyl)-5-amino-4-imidazolecarboxamide => 1-(5'-Phosphoribosyl)-5-formamido-4-imidazolecarboxamide. 10-Formyltetrahydrofolate + 1-(5'-Phosphoribosyl)-5-amino-4-imidazolecarboxamide <=> Tetrahydrofolate + 1-(5'-Phosphoribosyl)-5-formamido-4-imidazolecarboxamide (R04560, EC 2.1.2.3). Catalysed by phosphoribosylaminoimidazolecarboxamide formyltransferase / IMP cyclohydrolase: purH (ACMVY4_08805).
Step 11: 1-(5'-Phosphoribosyl)-5-formamido-4-imidazolecarboxamide <=> IMP. IMP + H2O <=> 1-(5'-Phosphoribosyl)-5-formamido-4-imidazolecarboxamide (R01127, EC 3.5.4.10). Catalysed by phosphoribosylaminoimidazolecarboxamide formyltransferase / IMP cyclohydrolase: purH.

[Adenine ribonucleotide biosynthesis, IMP => ADP,ATP (module M00049, complete in this genome)]
Step 1: IMP => N6-(1,2-Dicarboxyethyl)-AMP. Reaction R01135.
Step 2: N6-(1,2-Dicarboxyethyl)-AMP => AMP. N6-(1,2-Dicarboxyethyl)-AMP <=> Fumarate + AMP (R01083, EC 4.3.2.2). Catalysed by adenylosuccinate lyase: purB.
Step 3: AMP <=> ADP. Reaction R00127 or R00333.
Step 4: ADP <=> ATP. ATP + NDP <=> ADP + Nucleoside triphosphate (R00331, EC 2.7.4.6). Catalysed by nucleoside-diphosphate kinase: ndk (ACMVY4_01375).

[Guanine ribonucleotide biosynthesis, IMP => GDP,GTP (module M00050, partly present)]
Step 1: IMP => Xanthosine 5'-phosphate. IMP + NAD+ + H2O <=> Xanthosine 5'-phosphate + NADH + H+ (R01130, EC 1.1.1.205). Catalysed by IMP dehydrogenase: guaB (ACMVY4_18690).
Step 2: Xanthosine 5'-phosphate => GMP. Reaction R01230 or R01231.
Step 3: GMP <=> GDP. ATP + GMP <=> ADP + GDP (R00332, EC 2.7.4.8). Catalysed by guanylate kinase: gmk (ACMVY4_02285).
Step 4: GDP <=> GTP. ATP + GDP <=> ADP + GTP (R00330, EC 2.7.4.6). Catalysed by nucleoside-diphosphate kinase: ndk.

[Further reactions]
  IMP => Inosine. IMP + H2O <=> Inosine + Orthophosphate (R01126, EC 3.1.3.5). Catalysed by 5'/3'-nucleotidase: surE (ACMVY4_00355).
  AMP => Adenosine. AMP + H2O <=> Adenosine + Orthophosphate (R00183, EC 3.1.3.5). Catalysed by 5'/3'-nucleotidase: surE.
  GMP => Guanosine. GMP + H2O <=> Guanosine + Orthophosphate (R01227, EC 3.1.3.5). Catalysed by 5'/3'-nucleotidase: surE.
  1-(5'-Phosphoribosyl)-5-amino-4-imidazolecarboxamide <=> 5-Amino-4-imidazolecarboxyamide. 1-(5'-Phosphoribosyl)-5-amino-4-imidazolecarboxamide + Diphosphate <=> 5-Amino-4-imidazolecarboxyamide + 5-Phospho-alpha-D-ribose 1-diphosphate (R04378, EC 2.4.2.7). Catalysed by adenine phosphoribosyltransferase: ACMVY4_04155.
  dADP <=> dATP. ATP + dADP <=> ADP + dATP (R01137, EC 2.7.4.6). Catalysed by nucleoside-diphosphate kinase: ndk.
  dAMP <=> Deoxyadenosine. dAMP + H2O <=> Deoxyadenosine + Orthophosphate (R02088, EC 3.1.3.5). Catalysed by 5'/3'-nucleotidase: surE.
  AMP <=> Adenine. AMP + Diphosphate <=> Adenine + 5-Phospho-alpha-D-ribose 1-diphosphate (R00190, EC 2.4.2.7). Catalysed by adenine phosphoribosyltransferase: ACMVY4_04155.
  Xanthosine 5'-phosphate => Xanthosine. Xanthosine 5'-phosphate + H2O <=> Xanthosine + Orthophosphate (R02719, EC 3.1.3.5). Catalysed by 5'/3'-nucleotidase: surE.
  (S)-Ureidoglycine => (S)-Ureidoglycolate. (S)-Ureidoglycine + H2O <=> (S)-Ureidoglycolate + Ammonia (R05554, EC 3.5.3.26). Catalysed by (S)-ureidoglycine aminohydrolase: ACMVY4_18110.
  Urea => HCO3- + Ammonia. Urea + 2 H2O <=> HCO3- + 2 Ammonia (R13420, EC 3.5.1.5). Catalysed by urease subunit alpha: ureC (ACMVY4_10870), ureC (ACMVY4_11290); urease subunit gamma/beta: ACMVY4_10865.
  ATP => AMP. ATP + H2O <=> AMP + Diphosphate (R00087, EC 3.6.1.9). Catalysed by nucleoside triphosphate diphosphatase: mazG (ACMVY4_16945).
  ATP => 3',5'-Cyclic AMP. ATP <=> 3',5'-Cyclic AMP + Diphosphate (R00089, EC 4.6.1.1). Catalysed by adenylate cyclase: ACMVY4_01225, ACMVY4_05410, ACMVY4_18355.
  3',5'-Cyclic AMP => AMP. 3',5'-Cyclic AMP + H2O <=> AMP (R00191, EC 3.1.4.53). Catalysed by 3',5'-cyclic-AMP phosphodiesterase: ACMVY4_07830.
  dGDP <=> dGTP. ATP + dGDP <=> ADP + dGTP (R01857, EC 2.7.4.6). Catalysed by nucleoside-diphosphate kinase: ndk.
  dGTP => dGMP. dGTP + H2O <=> dGMP + Diphosphate (R01855, EC 3.6.1.-). Catalysed by XTP/dITP diphosphohydrolase: rdgB (ACMVY4_04805).
  dGMP <=> Deoxyguanosine. dGMP + H2O <=> Deoxyguanosine + Orthophosphate (R01968, EC 3.1.3.5). Catalysed by 5'/3'-nucleotidase: surE.
  dGMP <=> dGDP. ATP + dGMP <=> ADP + dGDP (R02090, EC 2.7.4.8). Catalysed by guanylate kinase: gmk.
  N6-Succino-2-amino-2'-deoxyadenylate => dZMP. N6-Succino-2-amino-2'-deoxyadenylate <=> dZMP + Fumarate (R12851, EC 4.3.2.2). Catalysed by adenylosuccinate lyase: purB.
  dZMP => dZDP. dZMP + ATP <=> dZDP + ADP (R12852, EC 2.7.4.8). Catalysed by guanylate kinase: gmk.
  dZDP => dZTP. dZDP + ATP <=> dZTP + ADP (R12853, EC 2.7.4.6). Catalysed by nucleoside-diphosphate kinase: ndk.
  GTP => GMP. GTP + H2O <=> GMP + Diphosphate (R00426, EC 3.6.1.9). Catalysed by nucleoside triphosphate diphosphatase: mazG.
  GTP => 3',5'-Cyclic GMP. GTP <=> 3',5'-Cyclic GMP + Diphosphate (R00434, EC 4.6.1.1). Catalysed by adenylate cyclase: ACMVY4_01225, ACMVY4_05410, ACMVY4_18355.
  IDP <=> ITP. ATP + IDP <=> ADP + ITP (R00722, EC 2.7.4.6). Catalysed by nucleoside-diphosphate kinase: ndk.
  ITP => IMP. ITP + H2O <=> IMP + Diphosphate (R00720, EC 3.6.1.66). Catalysed by XTP/dITP diphosphohydrolase: rdgB; nucleoside triphosphate diphosphatase: mazG.
  XTP => Xanthosine 5'-phosphate. XTP + H2O <=> Xanthosine 5'-phosphate + Diphosphate (R02720, EC 3.6.1.66). Catalysed by XTP/dITP diphosphohydrolase: rdgB.
  dIDP <=> dITP. ATP + dIDP <=> ADP + dITP (R03530, EC 2.7.4.6). Catalysed by nucleoside-diphosphate kinase: ndk.
  dITP => 2'-Deoxyinosine 5'-phosphate. dITP + H2O <=> 2'-Deoxyinosine 5'-phosphate + Diphosphate (R03531, EC 3.6.1.66). Catalysed by XTP/dITP diphosphohydrolase: rdgB.
  3'-AMP => Adenosine. 3'-AMP + H2O <=> Adenosine + Orthophosphate (R01562, EC 3.1.3.6). Catalysed by 5'/3'-nucleotidase: surE.
  Guanosine 3'-phosphate => Guanosine. Guanosine 3'-phosphate + H2O <=> Guanosine + Orthophosphate (R02148, EC 3.1.3.6). Catalysed by 5'/3'-nucleotidase: surE.
  Sulfate => Adenylyl sulfate. ATP + Sulfate <=> Diphosphate + Adenylyl sulfate (R00529, EC 2.7.7.4). Catalysed by bifunctional enzyme CysN/CysC: cysN (ACMVY4_15320); sulfate adenylyltransferase subunit 2: cysD (ACMVY4_15325).
  Adenylyl sulfate => 3'-Phosphoadenylyl sulfate. ATP + Adenylyl sulfate <=> ADP + 3'-Phosphoadenylyl sulfate (R00509, EC 2.7.1.25). Catalysed by bifunctional enzyme CysN/CysC: cysN.

[Modules complete in this genome]
  De novo purine biosynthesis, PRPP + glutamine => IMP (M00048)
  Adenine ribonucleotide biosynthesis, IMP => ADP,ATP (M00049)
